Alanine, aspartate and glutamate metabolism - Corynebacterium doosanense
KEGG pathway cdo00250
Organism: Corynebacterium doosanense (Prokaryotes > Bacteria > Actinomycetota > Corynebacterium)
Projected from a reference pathway through KEGG orthologs, so not all of it need apply to this organism.
Class: Metabolism > Amino acid metabolism

## Reactions
  Succinate semialdehyde => Succinate. Succinate semialdehyde + NAD+ + H2O <=> Succinate + NADH + H+ (R00713, EC 1.2.1.16). Catalysed by succinate-semialdehyde dehydrogenase / glutarate-semialdehyde dehydrogenase: gabD2 (CDOO_00440), CDOO_04195.
  Succinate semialdehyde => Succinate. Succinate semialdehyde + NADP+ + H2O <=> Succinate + NADPH + H+ (R00714, EC 1.2.1.16, 1.2.1.79). Catalysed by succinate-semialdehyde dehydrogenase / glutarate-semialdehyde dehydrogenase: gabD2, CDOO_04195.
  L-Glutamate <=> Ammonia + 2-Oxoglutarate. L-Glutamate + NADP+ + H2O <=> 2-Oxoglutarate + Ammonia + NADPH + H+ (R00248, EC 1.4.1.4). Catalysed by glutamate dehydrogenase (NADP+): CDOO_09090.
  L-Glutamate => L-Glutamine. ATP + L-Glutamate + Ammonia <=> ADP + Orthophosphate + L-Glutamine (R00253, EC 6.3.1.2). Catalysed by glutamine synthetase: CDOO_09700, CDOO_09775.
  L-Glutamine => Ammonia + L-Glutamate. L-Glutamine + H2O <=> L-Glutamate + Ammonia (R00256, EC 3.5.1.2, 6.3.5.5). Catalysed by glutaminase: CDOO_10860; carbamoyl-phosphate synthase large subunit: carB (CDOO_07735); carbamoyl-phosphate synthase small subunit: CDOO_07740; phosphoribosylformylglycinamidine synthase subunit PurQ / glutaminase: CDOO_11345.
  L-Glutamine => Carbamoyl phosphate. 2 ATP + L-Glutamine + HCO3- + H2O <=> 2 ADP + Orthophosphate + L-Glutamate + Carbamoyl phosphate (R00575, EC 6.3.5.5). Catalysed by carbamoyl-phosphate synthase large subunit: carB; carbamoyl-phosphate synthase small subunit: CDOO_07740.
  L-Glutamine => D-Glucosamine 6-phosphate. L-Glutamine + D-Fructose 6-phosphate <=> L-Glutamate + D-Glucosamine 6-phosphate (R00768, EC 2.6.1.16). Catalysed by glutamine---fructose-6-phosphate transaminase (isomerizing): CDOO_03145.
  L-Glutamine => 5-Phosphoribosylamine. 5-Phosphoribosylamine + Diphosphate + L-Glutamate <=> L-Glutamine + 5-Phospho-alpha-D-ribose 1-diphosphate + H2O (R01072, EC 2.4.2.14). Catalysed by amidophosphoribosyltransferase: CDOO_11305.
  (S)-1-Pyrroline-5-carboxylate <=> L-Glutamate. (S)-1-Pyrroline-5-carboxylate + NAD+ + 2 H2O <=> L-Glutamate + NADH + H+ (R00707, EC 1.2.1.88). Catalysed by RHH-type transcriptional regulator, proline utilization regulon repressor / proline dehydrogenase / delta 1-pyrroline-5-carboxylate dehydrogenase: CDOO_05330.
  (S)-1-Pyrroline-5-carboxylate <=> L-Glutamate. (S)-1-Pyrroline-5-carboxylate + NADP+ + 2 H2O <=> L-Glutamate + NADPH + H+ (R00708, EC 1.2.1.88). Catalysed by RHH-type transcriptional regulator, proline utilization regulon repressor / proline dehydrogenase / delta 1-pyrroline-5-carboxylate dehydrogenase: CDOO_05330.
  L-Alanine <=> Pyruvate. L-Alanine + 2-Oxoglutarate <=> Pyruvate + L-Glutamate (R00258, EC 2.6.1.2). Catalysed by alanine-synthesizing transaminase: CDOO_12390.
  Pyruvate => L-Alanine. L-Alanine + NAD+ + H2O <=> Pyruvate + Ammonia + NADH + H+ (R00396, EC 1.4.1.1). Catalysed by alanine dehydrogenase: CDOO_00510.
  L-Asparagine => L-Aspartate. L-Asparagine + H2O <=> L-Aspartate + Ammonia (R00485, EC 3.5.1.1). Catalysed by L-asparaginase: CDOO_09335, CDOO_12175.
  L-Aspartate => Fumarate. L-Aspartate <=> Fumarate + Ammonia (R00490, EC 4.3.1.1). Catalysed by aspartate ammonia-lyase: aspA (CDOO_07360).
  L-Aspartate <=> L-Asparagine. ATP + L-Aspartate + L-Glutamine + H2O <=> AMP + Diphosphate + L-Asparagine + L-Glutamate (R00578, EC 6.3.5.4). Catalysed by asparagine synthase (glutamine-hydrolysing): CDOO_09585.
  L-Aspartate => N6-(1,2-Dicarboxyethyl)-AMP. GTP + IMP + L-Aspartate <=> GDP + Orthophosphate + N6-(1,2-Dicarboxyethyl)-AMP (R01135, EC 6.3.4.4). Catalysed by adenylosuccinate synthase: CDOO_12035.
  N6-(1,2-Dicarboxyethyl)-AMP => Fumarate. N6-(1,2-Dicarboxyethyl)-AMP <=> Fumarate + AMP (R01083, EC 4.3.2.2). Catalysed by adenylosuccinate lyase: CDOO_11380.
  L-Aspartate => N-Carbamoyl-L-aspartate. Carbamoyl phosphate + L-Aspartate <=> Orthophosphate + N-Carbamoyl-L-aspartate (R01397, EC 2.1.3.2). Catalysed by aspartate carbamoyltransferase catalytic subunit: CDOO_07750.
  L-Aspartate => N-(L-Arginino)succinate. ATP + L-Citrulline + L-Aspartate <=> AMP + Diphosphate + N-(L-Arginino)succinate (R01954, EC 6.3.4.5). Catalysed by argininosuccinate synthase: CDOO_06920.
  N-(L-Arginino)succinate => Fumarate. N-(L-Arginino)succinate <=> Fumarate + L-Arginine (R01086, EC 4.3.2.1). Catalysed by argininosuccinate lyase: CDOO_06925.
